Organism: Streptomyces bingchenggensis BCW-1. Proteins placed by automatic annotation (unreviewed entries).

Member: phosphatidylglycerol--prolipoprotein diacylglyceryl transferase (EC 2.5.1.145). Genes: lgt (SBI_07944, D7CGI4)
  L-cysteinyl-[prolipoprotein] + a 1,2-diacyl-sn-glycero-3-phospho-(1'-sn-glycerol) = an S-1,2-diacyl-sn-glyceryl-L-cysteinyl-[prolipoprotein] + sn-glycerol 1-phosphate + H(+) [RHEA:56712]

Pathway: lipoprotein biosynthesis (diacylglyceryl transfer) (protein modification) in Streptomyces bingchenggensis BCW-1.
